Organism: Pseudooceanicola batsensis HTCC2597. Proteins placed by automatic annotation (unreviewed entries).

Member: aldose 1-epimerase (EC 5.1.3.3). Genes: OB2597_01652 (A3TWS4)
  alpha-D-glucose = beta-D-glucose [RHEA:10264]

Pathway: hexose metabolism (carbohydrate metabolism) in Pseudooceanicola batsensis HTCC2597.
